Organism: Phyllostachys edulis
Source: MapMan bin assignment (PLAZA 5.0)

Genes assigned to this bin (2):
- PH02Gene22041
- PH02Gene37233

MapMan bin: Amino acid metabolism > biosynthesis > glutamate family > glutamate-derived amino acids > arginine > ornithine carbamoyltransferase
Identifier: 4.1.1.1.2.2
Parent bin: Amino acid metabolism > biosynthesis > glutamate family > glutamate-derived amino acids > arginine
